One subsystem of Path2Models BMID000000141038, a genome-scale metabolic model of Frankia symbiont subsp. Datisca glomerata: 3 reactions and 6 genes.
The model assigns no subsystems; reactions are grouped by the KEGG pathway of their KEGG reaction, so a group may be only a fragment of its pathway. Arrows are two-way because the pipeline did not curate directions.

1. (3S)-3-hydroxyacyl-CoA hydro-lyase, EC 4.2.1.17
   H2O + 2,3-didehydroadipoyl-CoA <=> 3-hydroxyadipyl-CoA  (intracellular)
   Genes: FsymDg_2116 or FsymDg_3794 or FsymDg_2076

2. (S)-3-hydroxyacyl-CoA:NAD+ oxidoreductase, EC 1.1.1.157, 1.1.1.35
   H(+) + NADH(2-) + 3-oxoadipyl-CoA(5-) <=> 3-hydroxyadipyl-CoA + NAD(+)  (intracellular)
   Genes: FsymDg_2131 or FsymDg_3830 or FsymDg_2076

3. cyclohexanol:NAD+ oxidoreductase, EC 1.1.1.1, 1.1.1.163, 1.1.1.243, 1.1.1.245, 1.1.1.90
   H(+) + NADH(2-) + cyclohexanone <=> cyclohexanol + NAD(+)  (intracellular)
   Genes: FsymDg_2026

Genes: FsymDg_2116, FsymDg_3794, FsymDg_2076, FsymDg_2131, FsymDg_3830, FsymDg_2026

Subsystem: Caprolactam degradation